A KEGG organism pathway
Organism: Celeribacter marinus (Prokaryotes > Bacteria > Alphaproteobacteria > Celeribacter)
Derived from the reference map by orthology, which does not show that the pathway is active here.

[Reaction sequence 1]
1) L-Glutamate => N-Acetyl-L-glutamate. Acetyl-CoA + L-Glutamate <=> CoA + N-Acetyl-L-glutamate (R00259, EC 2.3.1.1). Catalysed by glutamate N-acetyltransferase / amino-acid N-acetyltransferase: IMCC12053_1813.
2) N-Acetyl-L-glutamate => N-Acetyl-L-glutamate 5-phosphate. ATP + N-Acetyl-L-glutamate <=> ADP + N-Acetyl-L-glutamate 5-phosphate (R02649, EC 2.7.2.8). Catalysed by acetylglutamate kinase: IMCC12053_3050.
3) N-Acetyl-L-glutamate 5-phosphate => N-Acetyl-L-glutamate 5-semialdehyde. N-Acetyl-L-glutamate 5-semialdehyde + Orthophosphate + NADP+ <=> N-Acetyl-L-glutamate 5-phosphate + NADPH + H+ (R03443, EC 1.2.1.38). Catalysed by N-acetyl-gamma-glutamyl-phosphate reductase: IMCC12053_745.
4) N-Acetyl-L-glutamate 5-semialdehyde => N-Acetylornithine. N-Acetylornithine + 2-Oxoglutarate <=> N-Acetyl-L-glutamate 5-semialdehyde + L-Glutamate (R02283, EC 2.6.1.11). Catalysed by acetylornithine/N-succinyldiaminopimelate aminotransferase: IMCC12053_1066.
5) N-Acetylornithine <=> L-Ornithine. N-Acetylornithine + L-Glutamate <=> L-Ornithine + N-Acetyl-L-glutamate (R02282, EC 2.3.1.35). Catalysed by glutamate N-acetyltransferase / amino-acid N-acetyltransferase: IMCC12053_1813.

[Reaction sequence 2]
1) Carbamoyl phosphate + L-Ornithine => L-Citrulline. Carbamoyl phosphate + L-Ornithine <=> Orthophosphate + L-Citrulline (R01398, EC 2.1.3.3). Catalysed by ornithine carbamoyltransferase: IMCC12053_1065.
2) L-Citrulline + L-Aspartate => N-(L-Arginino)succinate. ATP + L-Citrulline + L-Aspartate <=> AMP + Diphosphate + N-(L-Arginino)succinate (R01954, EC 6.3.4.5). Catalysed by argininosuccinate synthase: IMCC12053_1787.
3) N-(L-Arginino)succinate => L-Arginine + Fumarate. N-(L-Arginino)succinate <=> Fumarate + L-Arginine (R01086, EC 4.3.2.1). Catalysed by argininosuccinate lyase: IMCC12053_1310.

[Reaction sequence 3 (genes listed for only part of it)]
1) Ammonia => L-Glutamine. ATP + L-Glutamate + Ammonia <=> ADP + Orthophosphate + L-Glutamine (R00253, EC 6.3.1.2). Catalysed by glutamine synthetase: IMCC12053_680.
2) L-Glutamine => Carbamoyl phosphate. 2 ATP + L-Glutamine + HCO3- + H2O <=> 2 ADP + Orthophosphate + L-Glutamate + Carbamoyl phosphate (R00575, EC 6.3.5.5). Catalysed by carbamoyl-phosphate synthase large subunit: IMCC12053_1094; carbamoyl-phosphate synthase small subunit: IMCC12053_791.
3) Carbamoyl phosphate => L-Citrulline. Reaction R01398 (IMCC12053_1065), as in step 1 of reaction sequence 2.
4) L-Citrulline => N-(L-Arginino)succinate. Reaction R01954 (IMCC12053_1787), as in step 2 of reaction sequence 2.
5) N-(L-Arginino)succinate => L-Arginine. Reaction R01086 (IMCC12053_1310), as in step 3 of reaction sequence 2.
6) L-Arginine => CO2 + Ammonia. Reaction R13308. No gene is listed for this step.

[Further reactions]
L-Arginine => L-Ornithine + Urea. L-Arginine + H2O <=> L-Ornithine + Urea (R00551, EC 3.5.3.1). Catalysed by arginase: IMCC12053_1021.
L-Glutamine => Ammonia. L-Glutamine + H2O <=> L-Glutamate + Ammonia (R00256, EC 3.5.1.2, 6.3.5.5). Catalysed by carbamoyl-phosphate synthase large subunit: IMCC12053_1094; carbamoyl-phosphate synthase small subunit: IMCC12053_791; phosphoribosylformylglycinamidine synthase subunit PurQ / glutaminase: IMCC12053_2070.
Urea => Ammonia + HCO3-. Urea + 2 H2O <=> HCO3- + 2 Ammonia (R13420, EC 3.5.1.5). Catalysed by urease subunit alpha: IMCC12053_2378; urease subunit beta: IMCC12053_2380; urease subunit gamma: IMCC12053_2381.
2-Oxoglutarate => L-Glutamate. L-Aspartate + 2-Oxoglutarate <=> Oxaloacetate + L-Glutamate (R00355, EC 2.6.1.1). Catalysed by aspartate aminotransferase: IMCC12053_2541; aspartate aminotransferase: IMCC12053_1577.

This pathway is Arginine biosynthesis - Celeribacter marinus.
KEGG pathway cmar00220
Class: Metabolism > Amino acid metabolism

[Modules complete in this genome]
Ornithine biosynthesis, glutamate => ornithine (M00028)
Arginine biosynthesis, ornithine => arginine (M00844)
